fatty acid beta-oxidation II (peroxisome) in Eikenella longinqua
Subsystem of 1795827.3 (emmamglass/ProbioticsAndWomensHealth), a genome-scale metabolic model of Eikenella longinqua. It holds 3 reactions and 2 genes.
The model file names no subsystems; reactions are grouped by the subsystem or pathway that their identifiers have in BiGG, VMH, KEGG or MetaCyc, so a group may be only a fragment of its pathway.
The model names genes by KEGG entries, such as bof:FQV39_11685. These are probably homologs, not this organism's own genes.

reaction | equation | compartment | EC | gene rule | PMID
Acyl-Coa Oxidase | Myristoyl-CoA + O2 => H2O2 + (2E)-Tetradecenoyl-CoA | cytosol | 1.3.3.6 | bof:FQV39_11685 | -
Acyl-Coa Oxidase | O2 + Palmitoyl-CoA => H2O2 + (2E)-Hexadecenoyl-CoA | cytosol | 1.3.3.6 | bof:FQV39_11685 | -
Acyl-Coa Oxidase | Hexanoyl-CoA + O2 => H2O2 + (2E)-Hexenoyl-CoA | cytosol | 1.3.3.6 | bof:FQV39_11685 or ctc:CTC_01387 | -

Genes: bof:FQV39_11685, ctc:CTC_01387